# Csa11g101890 targets

Organism: Camelina sativa
Source: PlantRegMap
Method: promoter motif matches that lie in conserved elements or pass the FunTFBS conservation filter

Targets with a functional binding site (FunTFBS) (1164):
Csa00441s170, Csa00532s130, Csa00555s160, Csa00609s010, Csa00639s070, Csa01g002340, Csa01g006910, Csa01g007960, Csa01g008320, Csa01g008760, Csa01g008820, Csa01g008970, Csa01g009520, Csa01g010210, Csa01g010230, Csa01g010370, Csa01g010460, Csa01g010470, Csa01g011590, Csa01g011600, Csa01g011910, Csa01g012510, Csa01g012520, Csa01g012530, Csa01g013020,
Csa01g013940, Csa01g015580, Csa01g016300, Csa01g016420, Csa01g017500, Csa01g017700, Csa01g019310, Csa01g019650, Csa01g021570, Csa01g021610, Csa01g021620, Csa01g022770, Csa01g024380, Csa01g024530, Csa01g030390, Csa01g030790, Csa01g031300, Csa01g032260, Csa01g032400, Csa01g033280, Csa01g036110, Csa01g038430, Csa01g039610, Csa01g041410, Csa01g043850,
Csa01g043980, Csa01g044830, Csa01g044850, Csa01g044950, Csa02g001680, Csa02g001910, Csa02g006130, Csa02g011070, Csa02g011170, Csa02g026880, Csa02g032380, Csa02g033430, Csa02g033670, Csa02g035560, Csa02g037210, Csa02g037220, Csa02g037230, Csa02g037320, Csa02g037450, Csa02g042810, Csa02g043080, Csa02g044710, Csa02g048980, Csa02g055830, Csa02g057890,
Csa02g057990, Csa02g058220, Csa02g058520, Csa02g058870, Csa02g059020, Csa02g062100, Csa02g062810, Csa02g062820, Csa02g067530, Csa02g067670, Csa02g067780, Csa02g068110, Csa02g068620, Csa02g070100, Csa02g070870, Csa02g072410, Csa02g072650, Csa02g073070, Csa02g073080, Csa02g073480, Csa02g074000, Csa02g075130, Csa02g075410, Csa02g075480, Csa02g075530,
Csa02g075540, Csa02g075850, Csa02g076690, Csa03g001300, Csa03g001310, Csa03g002820, Csa03g004750, Csa03g005620, Csa03g005940, Csa03g005950, Csa03g006360, Csa03g006770, Csa03g009640, Csa03g009650, Csa03g010040, Csa03g010050, Csa03g010230, Csa03g012640, Csa03g013660, Csa03g013990, Csa03g014480, Csa03g014590, Csa03g015020, Csa03g015380, Csa03g016490,
Csa03g017790, Csa03g018080, Csa03g018610, Csa03g019460, Csa03g021830, Csa03g022410, Csa03g023300, Csa03g023790, Csa03g023800, Csa03g023900, Csa03g023910, Csa03g024250, Csa03g024780, Csa03g026330, Csa03g026590, Csa03g027430, Csa03g028370, Csa03g028450, Csa03g028780, Csa03g029230, Csa03g030000, Csa03g030810, Csa03g031020, Csa03g032390, Csa03g034720,
Csa03g034970, Csa03g036250, Csa03g036260, Csa03g037170, Csa03g037180, Csa03g037530, Csa03g038290, Csa03g039280, Csa03g050840, Csa03g052950, Csa03g052960, Csa03g055100, Csa03g055490, Csa03g058410, Csa03g058460, Csa03g058940, Csa03g059170, Csa03g060030, Csa03g060040, Csa03g060850, Csa03g061060, Csa03g061830, Csa04g002110, Csa04g002950, Csa04g008120,
Csa04g009400, Csa04g011000, Csa04g011880, Csa04g019730, Csa04g023850, Csa04g028540, Csa04g028630, Csa04g028640, Csa04g028760, Csa04g030920, Csa04g034430, Csa04g034670, Csa04g036250, Csa04g036820, Csa04g037500, Csa04g037640, Csa04g037790, Csa04g037880, Csa04g038080, Csa04g038740, Csa04g038880, Csa04g040730, Csa04g041210, Csa04g041400, Csa04g041870,
Csa04g042980, Csa04g043100, Csa04g043720, Csa04g043940, Csa04g044040, Csa04g044600, Csa04g044660, Csa04g044670, Csa04g045140, Csa04g046190, Csa04g046840, Csa04g047110, Csa04g047330, Csa04g047780, Csa04g047810, Csa04g049140, Csa04g049750, Csa04g049760, Csa04g050140, Csa04g050870, Csa04g050880, Csa04g051930, Csa04g052060, Csa04g052500, Csa04g053230,
Csa04g054510, Csa04g055890, Csa04g056030, Csa04g056130, Csa04g057760, Csa04g061050, Csa04g062500, Csa04g062890, Csa04g064880, Csa05g001820, Csa05g001840, Csa05g002130, Csa05g003860, Csa05g005540, Csa05g007030, Csa05g007100, Csa05g007110, Csa05g009320, Csa05g009610, Csa05g009620, Csa05g014200, Csa05g014690, Csa05g014850, Csa05g015130, Csa05g015290,
Csa05g016130, Csa05g016530, Csa05g016540, Csa05g017430, Csa05g018470, Csa05g021380, Csa05g024450, Csa05g032100, Csa05g034260, Csa05g034440, Csa05g034500, Csa05g034670, Csa05g035470, Csa05g038150, Csa05g041110, Csa05g041640, Csa05g048410, Csa05g049760, Csa05g053560, Csa05g080000, Csa05g081460, Csa05g083390, Csa05g085820, Csa05g086090, Csa05g086100,
Csa05g086390, Csa05g089520, Csa05g089810, Csa05g092800, Csa05g094370, Csa05g095190, Csa06g001070, Csa06g002230, Csa06g002780, Csa06g002960, Csa06g006280, Csa06g006300, Csa06g007370, Csa06g007470, Csa06g012630, Csa06g019120, Csa06g019470, Csa06g020180, Csa06g020320, Csa06g020840, Csa06g022220, Csa06g022730, Csa06g024230, Csa06g025180, Csa06g025820,
Csa06g026200, Csa06g026300, Csa06g026370, Csa06g027250, Csa06g029100, Csa06g029110, Csa06g029730, Csa06g030220, Csa06g031060, Csa06g031290, Csa06g031440, Csa06g033020, Csa06g033030, Csa06g033290, Csa06g033300, Csa06g033980, Csa06g034380, Csa06g037520, Csa06g037980, Csa06g038550, Csa06g038880, Csa06g039240, Csa06g040000, Csa06g040010, Csa06g041130,
Csa06g043030, Csa06g047380, Csa06g050540, Csa06g051000, Csa06g051380, Csa06g052120, Csa06g052670, Csa06g052680, Csa07g001110, Csa07g001760, Csa07g001800, Csa07g001810, Csa07g002880, Csa07g003420, Csa07g003970, Csa07g004440, Csa07g004460, Csa07g004530, Csa07g004790, Csa07g007860, Csa07g008870, Csa07g011320, Csa07g011820, Csa07g012070, Csa07g013490,
Csa07g013500, Csa07g014720, Csa07g014730, Csa07g016720, Csa07g026550, Csa07g033830, Csa07g033920, Csa07g035800, Csa07g036050, Csa07g037500, Csa07g038510, Csa07g038650, Csa07g038840, Csa07g039270, Csa07g043160, Csa07g046640, Csa07g046810, Csa07g047650, Csa07g047810, Csa07g048450, Csa07g049810, Csa07g049880, Csa07g051470, Csa07g051830, Csa07g051840,
Csa07g052150, Csa07g052490, Csa07g052540, Csa07g053100, Csa07g054420, Csa07g055350, Csa07g057260, Csa07g060060, Csa07g060080, Csa07g060090, Csa07g062190, Csa07g062630, Csa07g062640, Csa07g062710, Csa07g063290, Csa07g064130, Csa07g065880, Csa07g065890, Csa08g001070, Csa08g001080, Csa08g003190, Csa08g005810, Csa08g006880, Csa08g006900, Csa08g008440,
Csa08g008560, Csa08g010990, Csa08g011780, Csa08g013750, Csa08g013760, Csa08g013970, Csa08g014720, Csa08g015070, Csa08g015460, Csa08g017590, Csa08g018590, Csa08g022690, Csa08g038890, Csa08g044540, Csa08g044620, Csa08g047250, Csa08g048560, Csa08g050410, Csa08g050540, Csa08g050560, Csa08g053800, Csa08g053810, Csa08g053820, Csa08g054540, Csa08g055230,
Csa08g055900, Csa08g056480, Csa08g057260, Csa08g057810, Csa08g058130, Csa08g058800, Csa08g058810, Csa08g060060, Csa08g060570, Csa08g061710, Csa08g062410, Csa08g063520, Csa09g001140, Csa09g003210, Csa09g005170, Csa09g005700, Csa09g007170, Csa09g008790, Csa09g011280, Csa09g016220, Csa09g039360, Csa09g050040, Csa09g050060, Csa09g051180, Csa09g051470,
Csa09g052300, Csa09g052970, Csa09g052990, Csa09g053060, Csa09g053450, Csa09g058070, Csa09g059010, Csa09g059020, Csa09g059170, Csa09g059990, Csa09g061870, Csa09g061930, Csa09g061940, Csa09g062320, Csa09g062330, Csa09g064400, Csa09g066130, Csa09g067790, Csa09g068640, Csa09g068920, Csa09g069130, Csa09g069760, Csa09g070040, Csa09g070050, Csa09g070140,
Csa09g070510, Csa09g071130, Csa09g071200, Csa09g071710, Csa09g072160, Csa09g072900, Csa09g075240, Csa09g075400, Csa09g077700, Csa09g078020, Csa09g078520, Csa09g079160, Csa09g079510, Csa09g080830, Csa09g081490, Csa09g082650, Csa09g083910, Csa09g084340, Csa09g084350, Csa09g084790, Csa09g085070, Csa09g085470, Csa09g085660, Csa09g085670, Csa09g086560,
Csa09g087340, Csa09g087350, Csa09g087510, Csa09g090400, Csa09g095200, Csa09g095220, Csa09g095230, Csa09g095240, Csa09g095260, Csa09g095320, Csa09g097430, Csa09g097660, Csa09g099210, Csa10g002790, Csa10g002930, Csa10g006130, Csa10g007260, Csa10g007270, Csa10g008230, Csa10g009430, Csa10g009660, Csa10g009940, Csa10g011350, Csa10g011510, Csa10g011680,
Csa10g011800, Csa10g011810, Csa10g013050, Csa10g013070, Csa10g015340, Csa10g016400, Csa10g016620, Csa10g017580, Csa10g018190, Csa10g019510, Csa10g020660, Csa10g020920, Csa10g020930, Csa10g024660, Csa10g024880, Csa10g026710, Csa10g026720, Csa10g028130, Csa10g028420, Csa10g030480, Csa10g033050, Csa10g033060, Csa10g033500, Csa10g036220, Csa10g038580,
Csa10g039900, Csa10g040140, Csa10g042720, Csa10g046660, Csa11g001030, Csa11g003580, Csa11g003940, Csa11g005030, Csa11g005210, Csa11g006980, Csa11g006990, Csa11g008910, Csa11g010740, Csa11g011220, Csa11g011510, Csa11g011590, Csa11g012200, Csa11g012210, Csa11g012660, Csa11g015950, Csa11g016640, Csa11g017880, Csa11g018090, Csa11g018680, Csa11g019860,
Csa11g020280, Csa11g020350, Csa11g021260, Csa11g023520, Csa11g023700, Csa11g024250, Csa11g027740, Csa11g029950, Csa11g030680, Csa11g030690, Csa11g030850, Csa11g030860, Csa11g032400, Csa11g032580, Csa11g032620, Csa11g032650, Csa11g033410, Csa11g033420, Csa11g037020, Csa11g041240, Csa11g041250, Csa11g041260, Csa11g057320, Csa11g058810, Csa11g059040,
Csa11g064850, Csa11g064880, Csa11g066340, Csa11g066350, Csa11g066410, Csa11g070530, Csa11g070680, Csa11g073750, Csa11g074710, Csa11g076990, Csa11g078410, Csa11g078700, Csa11g080010, Csa11g081180, Csa11g081190, Csa11g081460, Csa11g082630, Csa11g083210, Csa11g085740, Csa11g085750, Csa11g088450, Csa11g088570, Csa11g088650, Csa11g088830, Csa11g089450,
Csa11g090360, Csa11g091160, Csa11g091220, Csa11g091900, Csa11g091910, Csa11g094810, Csa11g097200, Csa11g098830, Csa11g099170, Csa11g099490, Csa11g100360, Csa11g101250, Csa11g102310, Csa11g102390, Csa11g102480, Csa11g103700, Csa11g103770, Csa11g104030, Csa11g104430, Csa11g104630, Csa11g104640, Csa12g002980, Csa12g003120, Csa12g003760, Csa12g004620,
Csa12g006190, Csa12g006200, Csa12g008710, Csa12g008720, Csa12g009580, Csa12g009610, Csa12g012990, Csa12g013510, Csa12g016120, Csa12g016280, Csa12g016290, Csa12g017960, Csa12g017980, Csa12g020750, Csa12g022090, Csa12g022640, Csa12g025000, Csa12g025700, Csa12g029760, Csa12g034280, Csa12g042460, Csa12g046780, Csa12g046790, Csa12g048360, Csa12g048430,
Csa12g049690, Csa12g054280, Csa12g060240, Csa12g061720, Csa12g063260, Csa12g069750, Csa12g069770, Csa12g079310, Csa12g079400, Csa12g079410, Csa12g079760, Csa12g079870, Csa12g079980, Csa12g081550, Csa12g083780, Csa13g001280, Csa13g002090, Csa13g002760, Csa13g006420, Csa13g006760, Csa13g006980, Csa13g007680, Csa13g007690, Csa13g007950, Csa13g008110,
Csa13g008290, Csa13g009240, Csa13g009600, Csa13g009930, Csa13g010480, Csa13g010490, Csa13g011810, Csa13g012210, Csa13g013970, Csa13g014710, Csa13g014890, Csa13g015990, Csa13g016220, Csa13g016230, Csa13g016560, Csa13g016590, Csa13g017260, Csa13g017650, Csa13g019100, Csa13g020410, Csa13g020540, Csa13g021380, Csa13g022070, Csa13g022900, Csa13g022910,
Csa13g024990, Csa13g025150, Csa13g025790, Csa13g025800, Csa13g028260, Csa13g028690, Csa13g029130, Csa13g029180, Csa13g030380, Csa13g030900, Csa13g034200, Csa13g036610, Csa13g047850, Csa13g048020, Csa13g048930, Csa13g052720, Csa13g052820, Csa13g053040, Csa13g053870, Csa13g053910, Csa13g053940, Csa13g054030, Csa13g055470, Csa13g055940, Csa14g001950,
Csa14g002780, Csa14g002830, Csa14g002900, Csa14g003210, Csa14g005020, Csa14g005150, Csa14g006160, Csa14g006360, Csa14g007770, Csa14g008270, Csa14g008280, Csa14g011460, Csa14g013670, Csa14g014000, Csa14g014510, Csa14g014930, Csa14g015030, Csa14g015680, Csa14g017020, Csa14g017360, Csa14g017950, Csa14g017970, Csa14g018910, Csa14g019020, Csa14g020400,
Csa14g020510, Csa14g020550, Csa14g020730, Csa14g023880, Csa14g024330, Csa14g025230, Csa14g025320, Csa14g025330, Csa14g025650, Csa14g025690, Csa14g027500, Csa14g027510, Csa14g031010, Csa14g031790, Csa14g031960, Csa14g032470, Csa14g032720, Csa14g035150, Csa14g036480, Csa14g036780, Csa14g036790, Csa14g037660, Csa14g038650, Csa14g039540, Csa14g039550,
Csa14g041840, Csa14g041850, Csa14g042610, Csa14g043230, Csa14g043890, Csa14g049260, Csa14g055450, Csa14g055800, Csa14g055860, Csa14g059800, Csa14g060230, Csa14g064390, Csa14g064780, Csa14g066070, Csa14g067760, Csa15g002030, Csa15g002430, Csa15g002450, Csa15g002770, Csa15g005600, Csa15g006010, Csa15g006020, Csa15g006180, Csa15g006500, Csa15g006510,
Csa15g007460, Csa15g008140, Csa15g008850, Csa15g009050, Csa15g009450, Csa15g009510, Csa15g009630, Csa15g010100, Csa15g010720, Csa15g010840, Csa15g010900, Csa15g011060, Csa15g011080, Csa15g014190, Csa15g014200, Csa15g015770, Csa15g015780, Csa15g016760, Csa15g016770, Csa15g018080, Csa15g023880, Csa15g025290, Csa15g026350, Csa15g027290, Csa15g027300,
Csa15g027730, Csa15g027740, Csa15g027880, Csa15g031660, Csa15g032130, Csa15g034670, Csa15g034760, Csa15g038110, Csa15g050290, Csa15g050300, Csa15g051460, Csa15g057170, Csa15g058700, Csa15g071710, Csa15g071930, Csa15g075610, Csa15g076100, Csa15g076470, Csa15g076840, Csa15g079870, Csa15g081180, Csa15g082730, Csa16g001040, Csa16g001760, Csa16g001820,
Csa16g001830, Csa16g003710, Csa16g003990, Csa16g005640, Csa16g005700, Csa16g006650, Csa16g007720, Csa16g008010, Csa16g009000, Csa16g009120, Csa16g012070, Csa16g012160, Csa16g012230, Csa16g012240, Csa16g017240, Csa16g018930, Csa16g026930, Csa16g028980, Csa16g030410, Csa16g030720, Csa16g030730, Csa16g031130, Csa16g031150, Csa16g031540, Csa16g034240,
Csa16g034550, Csa16g035420, Csa16g036160, Csa16g036300, Csa16g037820, Csa16g039240, Csa16g041370, Csa16g041670, Csa16g041730, Csa16g041740, Csa16g042310, Csa16g042560, Csa16g042870, Csa16g042880, Csa16g043070, Csa16g043080, Csa16g043490, Csa16g043500, Csa16g044150, Csa16g044160, Csa16g044770, Csa16g044780, Csa16g045080, Csa16g045090, Csa16g045150,
Csa16g047350, Csa16g048850, Csa16g049320, Csa16g050720, Csa16g050730, Csa16g052120, Csa16g052130, Csa16g052680, Csa16g055460, Csa17g001480, Csa17g003690, Csa17g003730, Csa17g003760, Csa17g005580, Csa17g006860, Csa17g007870, Csa17g007880, Csa17g009760, Csa17g010240, Csa17g010280, Csa17g010290, Csa17g013580, Csa17g013860, Csa17g014170, Csa17g014730,
Csa17g016330, Csa17g017080, Csa17g019780, Csa17g021140, Csa17g021430, Csa17g022220, Csa17g024340, Csa17g025280, Csa17g025300, Csa17g025310, Csa17g025760, Csa17g025770, Csa17g028530, Csa17g028540, Csa17g030680, Csa17g031010, Csa17g034140, Csa17g034610, Csa17g034820, Csa17g034850, Csa17g035580, Csa17g035590, Csa17g039230, Csa17g042180, Csa17g043600,
Csa17g043780, Csa17g047240, Csa17g055620, Csa17g055630, Csa17g064780, Csa17g069390, Csa17g071620, Csa17g078690, Csa17g078700, Csa17g080950, Csa17g088210, Csa17g088380, Csa17g090400, Csa17g090450, Csa17g093110, Csa17g093120, Csa17g094500, Csa17g095380, Csa17g095820, Csa17g095830, Csa18g003780, Csa18g005110, Csa18g005470, Csa18g008940, Csa18g009780,
Csa18g016050, Csa18g018810, Csa18g020130, Csa18g020350, Csa18g020360, Csa18g020370, Csa18g021320, Csa18g021940, Csa18g022860, Csa18g024480, Csa18g026660, Csa18g027120, Csa18g028390, Csa18g028820, Csa18g029580, Csa18g029830, Csa18g030640, Csa18g030740, Csa18g031310, Csa18g031390, Csa18g031400, Csa18g031560, Csa18g031630, Csa18g033530, Csa18g034000,
Csa18g034070, Csa18g034200, Csa18g034310, Csa18g034340, Csa18g034730, Csa18g036090, Csa18g038200, Csa18g038920, Csa18g039020, Csa18g039030, Csa18g039910, Csa18g040240, Csa18g040320, Csa18g040330, Csa18g040630, Csa18g042010, Csa18g042490, Csa19g001100, Csa19g005850, Csa19g007250, Csa19g007540, Csa19g008540, Csa19g010660, Csa19g011020, Csa19g011330,
Csa19g011470, Csa19g011540, Csa19g011680, Csa19g012200, Csa19g012830, Csa19g013030, Csa19g013110, Csa19g013130, Csa19g014340, Csa19g014350, Csa19g014430, Csa19g014690, Csa19g014700, Csa19g015560, Csa19g015570, Csa19g015580, Csa19g015830, Csa19g016080, Csa19g016780, Csa19g017020, Csa19g017030, Csa19g018630, Csa19g019240, Csa19g020420, Csa19g020700,
Csa19g021660, Csa19g023890, Csa19g024610, Csa19g024780, Csa19g026120, Csa19g026130, Csa19g026630, Csa19g027050, Csa19g029200, Csa19g029320, Csa19g029800, Csa19g031720, Csa19g033540, Csa19g036300, Csa19g036400, Csa19g036510, Csa19g036530, Csa19g036670, Csa19g036820, Csa19g039300, Csa19g040950, Csa19g043530, Csa19g048120, Csa19g048380, Csa19g049260,
Csa19g051070, Csa19g052320, Csa19g054190, Csa19g057880, Csa20g001120, Csa20g002070, Csa20g002290, Csa20g003490, Csa20g003500, Csa20g003750, Csa20g005110, Csa20g005350, Csa20g005620, Csa20g005630, Csa20g006920, Csa20g008190, Csa20g008210, Csa20g008220, Csa20g008250, Csa20g008330, Csa20g008590, Csa20g010360, Csa20g011510, Csa20g011880, Csa20g011890,
Csa20g012010, Csa20g012560, Csa20g015320, Csa20g016010, Csa20g016020, Csa20g021340, Csa20g021530, Csa20g021940, Csa20g025720, Csa20g025790, Csa20g025800, Csa20g025950, Csa20g026870, Csa20g028730, Csa20g031810, Csa20g032710, Csa20g032930, Csa20g033340, Csa20g038000, Csa20g038990, Csa20g046240, Csa20g054200, Csa20g054210, Csa20g055840, Csa20g055930,
Csa20g056090, Csa20g057100, Csa20g070080, Csa20g078270, Csa20g079520, Csa20g079530, Csa20g079580, Csa20g081860, NRP1, SDRB, SHW1, SOX, SVL1, SWI1
